Lysine biosynthesis - Clostridium tetani 12124569
KEGG pathway ctet00300
Organism: Clostridium tetani 12124569 (Prokaryotes > Bacteria > Clostridia > Clostridium)
Genes are placed on KEGG's reference pathway by orthology. The organism may not use every step.
Class: Metabolism > Amino acid metabolism

[Lysine biosynthesis, DAP dehydrogenase pathway, aspartate => lysine (module M00526, complete in this genome)]
1) L-Aspartate => 4-Phospho-L-aspartate. ATP + L-Aspartate <=> ADP + 4-Phospho-L-aspartate (R00480, EC 2.7.2.4). Catalysed by aspartate kinase: BN906_01381, BN906_02569.
2) 4-Phospho-L-aspartate => L-Aspartate 4-semialdehyde. L-Aspartate 4-semialdehyde + Orthophosphate + NADP+ <=> 4-Phospho-L-aspartate + NADPH + H+ (R02291, EC 1.2.1.11). Catalysed by aspartate-semialdehyde dehydrogenase: BN906_02504.
3) L-Aspartate 4-semialdehyde => (2S,4S)-4-Hydroxy-2,3,4,5-tetrahydrodipicolinate. L-Aspartate 4-semialdehyde + Pyruvate <=> (2S,4S)-4-Hydroxy-2,3,4,5-tetrahydrodipicolinate + H2O (R10147, EC 4.3.3.7). Catalysed by 4-hydroxy-tetrahydrodipicolinate synthase: dapA (BN906_02505).
4) (2S,4S)-4-Hydroxy-2,3,4,5-tetrahydrodipicolinate => 2,3,4,5-Tetrahydrodipicolinate. 2,3,4,5-Tetrahydrodipicolinate + NAD+ + H2O <=> (2S,4S)-4-Hydroxy-2,3,4,5-tetrahydrodipicolinate + NADH + H+ (R04198, EC 1.17.1.8). Catalysed by 4-hydroxy-tetrahydrodipicolinate reductase: BN906_02506. Alternatively: 2,3,4,5-Tetrahydrodipicolinate + NADP+ + H2O <=> (2S,4S)-4-Hydroxy-2,3,4,5-tetrahydrodipicolinate + NADPH + H+ (R04199, EC 1.17.1.8). Catalysed by 4-hydroxy-tetrahydrodipicolinate reductase: BN906_02506.
5) 2,3,4,5-Tetrahydrodipicolinate => L-2-Amino-6-oxoheptanedioate. L-2-Amino-6-oxoheptanedioate <=> 2,3,4,5-Tetrahydrodipicolinate + H2O (R04336). Non-enzymatic.
6) L-2-Amino-6-oxoheptanedioate <=> meso-2,6-Diaminoheptanedioate. meso-2,6-Diaminoheptanedioate + NADP+ + H2O <=> L-2-Amino-6-oxoheptanedioate + Ammonia + NADPH + H+ (R02755, EC 1.4.1.16). Catalysed by diaminopimelate dehydrogenase: BN906_02779.
7) meso-2,6-Diaminoheptanedioate => L-Lysine. meso-2,6-Diaminoheptanedioate <=> L-Lysine + CO2 (R00451, EC 4.1.1.20). Catalysed by diaminopimelate decarboxylase: BN906_02696.

[Further reactions]
N-Succinyl-LL-2,6-diaminoheptanedioate => LL-2,6-Diaminoheptanedioate. N-Succinyl-LL-2,6-diaminoheptanedioate + H2O <=> Succinate + LL-2,6-Diaminoheptanedioate (R02734, EC 3.5.1.18). Catalysed by succinyl-diaminopimelate desuccinylase: BN906_02141.
meso-2,6-Diaminoheptanedioate => UDP-N-acetylmuramoyl-L-alanyl-gamma-D-glutamyl-meso-2,6-diaminopimelate. ATP + UDP-N-acetylmuramoyl-L-alanyl-D-glutamate + meso-2,6-Diaminoheptanedioate <=> ADP + Orthophosphate + UDP-N-acetylmuramoyl-L-alanyl-gamma-D-glutamyl-meso-2,6-diaminopimelate (R02788, EC 6.3.2.13). Catalysed by UDP-N-acetylmuramoyl-L-alanyl-D-glutamate--2,6-diaminopimelate ligase: murE (BN906_01769).
UDP-N-acetylmuramoyl-L-alanyl-gamma-D-glutamyl-meso-2,6-diaminopimelate => UDP-N-acetylmuramoyl-L-alanyl-D-glutamyl-6-carboxy-L-lysyl-D-alanyl-D-alanine. ATP + UDP-N-acetylmuramoyl-L-alanyl-gamma-D-glutamyl-meso-2,6-diaminopimelate + D-Alanyl-D-alanine <=> ADP + Orthophosphate + UDP-N-acetylmuramoyl-L-alanyl-D-glutamyl-6-carboxy-L-lysyl-D-alanyl-D-alanine (R04617, EC 6.3.2.10). Catalysed by UDP-N-acetylmuramoyl-tripeptide--D-alanyl-D-alanine ligase: BN906_01768.
L-Homoserine <=> L-Aspartate 4-semialdehyde. L-Homoserine + NAD+ <=> L-Aspartate 4-semialdehyde + NADH + H+ (R01773, EC 1.1.1.3). Catalysed by homoserine dehydrogenase: BN906_00936, BN906_02568.
L-Homoserine <=> L-Aspartate 4-semialdehyde. L-Homoserine + NADP+ <=> L-Aspartate 4-semialdehyde + NADPH + H+ (R01775, EC 1.1.1.3). Catalysed by homoserine dehydrogenase: BN906_00936, BN906_02568.

[Modules complete in this genome]
Lysine biosynthesis, DAP dehydrogenase pathway, aspartate => lysine (M00526)
